Complex: Predicted complex ANKRD28-ANKRD44-ANKRD52-MRNIP and others
Organism: Homo sapiens
Complex Portal accession: CPX-24933

Components:
PPP6C (Serine/threonine-protein phosphatase 6 catalytic subunit, UniProt O00743)
ANKRD28 (Serine/threonine-protein phosphatase 6 regulatory ankyrin repeat subunit A, UniProt O15084)
PPP6R2 (Serine/threonine-protein phosphatase 6 regulatory subunit 2, UniProt O75170)
PPP6R3 (Serine/threonine-protein phosphatase 6 regulatory subunit 3, UniProt Q5H9R7)
MRNIP (MRN complex-interacting protein, UniProt Q6NTE8)
ANKRD44 (Serine/threonine-protein phosphatase 6 regulatory ankyrin repeat subunit B, UniProt Q8N8A2)
ANKRD52 (Serine/threonine-protein phosphatase 6 regulatory ankyrin repeat subunit C, UniProt Q8NB46)
PPP6R1 (Serine/threonine-protein phosphatase 6 regulatory subunit 1, UniProt Q9UPN7)

hu.MAP: huMAP3_01958.1
Evidence: machine learning method evidence used in automatic assertion (ECO:0008004)